Organism: Chenopodium quinoa
Source: MapMan bin assignment (MapMan store resource 546)

Genes assigned to this bin (2):
- aur62040995-ra
- aur62042809-ra

MapMan bin: Cellular respiration > oxidative phosphorylation > NADH dehydrogenase complex > non-core modules > component NDUFC2/B14.5b
Identifier: 2.4.1.4.7
Parent bin: Cellular respiration > oxidative phosphorylation > NADH dehydrogenase complex > non-core modules
